Polyketide sugar unit biosynthesis - Xanthomonas citri subsp. citri 306
KEGG pathway xct00523
Organism: Xanthomonas citri subsp. citri 306 (Prokaryotes > Bacteria > other Gammaproteobacteria > Xanthomonas)
The steps and any description are KEGG's general ones. This genome's genes are matched to them by orthology.
Class: Metabolism > Metabolism of terpenoids and polyketides

dTDP-L-Rha biosynthesis, Glc-1P => dTDP-L-Rha (module M00793, complete in this genome):
Step 1: D-Glucose 1-phosphate => dTDP-glucose. dTTP + D-Glucose 1-phosphate <=> Diphosphate + dTDP-glucose (R02328, EC 2.7.7.24). Catalysed by glucose-1-phosphate thymidylyltransferase: J151_03769.
Step 2: dTDP-glucose => dTDP-4-oxo-6-deoxy-D-glucose. dTDP-glucose <=> dTDP-4-oxo-6-deoxy-D-glucose + H2O (R06513, EC 4.2.1.46). Catalysed by dTDP-glucose 4,6-dehydratase: J151_03770.
Step 3: dTDP-4-oxo-6-deoxy-D-glucose <=> dTDP-4-dehydro-beta-L-rhamnose (R06514, EC 5.1.3.13). Catalysed by dTDP-4-dehydrorhamnose 3,5-epimerase: J151_03768.
Step 4: dTDP-4-dehydro-beta-L-rhamnose => dTDP-L-rhamnose. dTDP-L-rhamnose + NADP+ <=> dTDP-4-dehydro-beta-L-rhamnose + NADPH + H+ (R02777, EC 1.1.1.133). Catalysed by dTDP-4-dehydrorhamnose reductase: J151_03767.

Modules complete in this genome:
* dTDP-L-Rha biosynthesis, Glc-1P => dTDP-L-Rha (M00793)
